Amino sugar and nucleotide sugar metabolism in unclassified Clostridiales 5 (metagenomic species pangenome msp_0303)
Subsystem of Gut microbiome atlas model msp_0303, a genome-scale metabolic model of unclassified Clostridiales 5 (metagenomic species pangenome msp_0303). It holds 17 reactions.
The model file names no subsystems; reactions are grouped by the subsystem or pathway that their identifiers have in BiGG, VMH, KEGG or MetaCyc, so a group may be only a fragment of its pathway.

1. Hexosaminidase, EC 3.2.1.52
   H2O + Chitobiose → 2 N-Acetyl-D-glucosamine  (cytosol)

2. Protein-N(pai)-phosphohistidine:sugar N(pai)-phosphotransferase, EC 2.7.1.69
   H+ + N-Acetyl-D-glucosamine + Protein N-pros-phosphohistidine → N-Acetyl-D-glucosamine 6-phosphate + Protein histidine  (cytosol)

3. N-Acetyl-D-glucosamine-6-phosphate amidohydrolase, EC 3.5.1.25
   H2O + N-Acetyl-D-glucosamine 6-phosphate → Acetate + D-Glucosamine phosphate  (cytosol)

4. D-Glucosamine-6-phosphate ketol-isomerase(deaminating), EC 3.5.99.6
   H2O + D-Glucosamine phosphate ⇌ NH3 + D-fructose-6-phosphate  (cytosol)

5. D-Glucosamine 1-phosphate 1,6-phosphomutase, EC 5.4.2.10, 5.4.2.2
   D-Glucosamine1-phosphate ⇌ D-Glucosamine phosphate  (cytosol)

6. Protein-N(pai)-phosphohistidine:sugar N(pai)-phosphotransferase, EC 2.7.1.69
   N-Acetylmuramate + Protein N-pros-phosphohistidine ⇌ Protein histidine + MurNAc 6-phosphate  (cytosol)

7. N-acetylmuramate 6-phosphate hydrolase, EC 4.2.1.126
   H2O + MurNAc 6-phosphate → D-Lactate + N-Acetyl-D-glucosamine 6-phosphate  (cytosol)

8. N-Acetylneuraminate 9-phosphate phosphohydrolase, EC 3.1.3.29
   H2O + N-Acetylneuraminate 9-phosphate → Phosphate + H+ + Neu5Ac  (cytosol)

9. ATP:D-glucosamine phosphotransferase, EC 2.7.1.1, 2.7.1.8
   ATP + GLUM → ADP + D-Glucosamine phosphate  (cytosol)

10. Acetyl-CoA:D-glucosamine-1-phosphate N-acetyltransferase, EC 2.3.1.157, 2.3.1.4
   Acetyl-CoA + D-Glucosamine1-phosphate → CoA + H+ + N-Acetyl-D-glucosamine1-phosphate  (cytosol)

11. UTP:N-acetyl-alpha-D-glucosamine-1-phosphate uridylyltransferase, EC 2.7.7.23
   UTP + N-Acetyl-D-glucosamine1-phosphate ⇌ PPi + UDP-N-acetylglucosamine  (cytosol)

12. UDP-N-acetyl-D-glucosamine 2-epimerase, EC 5.1.3.14
   UDP-N-acetylglucosamine ⇌ UDP-N-acetyl-D-mannosamine  (cytosol)

13. rxn01953, EC 3.1.4.-, 5.1.3.14
   H2O + UDP-N-acetyl-D-mannosamine → UDP + N-Acetyl-D-mannosamine  (cytosol)

14. Phosphoenolpyruvate:UDP-N-acetyl-D-glucosamine, EC 2.5.1.7
   UDP-N-acetylglucosamine + Phosphoenolpyruvate ⇌ Phosphate + H+ + UDP-N-acetylglucosamine enolpyruvate  (cytosol)

15. UDP-N-acetylmuramate:NADP+ oxidoreductase, EC 1.1.1.158
   NADH + H+ + UDP-N-acetylglucosamine enolpyruvate → NAD + UDP-MurNAc  (cytosol)

16. UDP-N-acetylmuramate:NADP+ oxidoreductase, EC 1.1.1.158
   NADPH + H+ + UDP-N-acetylglucosamine enolpyruvate → NADP + UDP-MurNAc  (cytosol)

17. rxn04703, EC 1.1.1.-
   H2O + 2 NAD + UDP-N-acetyl-D-galactosamine → 2 NADH + 3 H+ + UDP-N-acetyl-D-galactosaminuronic acid  (cytosol)